One subsystem of EMBL GEMs Starkeya novella DSM 506, a genome-scale metabolic model of Starkeya novella DSM 506: 17 reactions and 15 genes.
The model file names no subsystems; reactions are grouped by the subsystem or pathway that their identifiers have in BiGG, VMH, KEGG or MetaCyc, so a group may be only a fragment of its pathway.

- Acetyl-CoA + L-Homoserine <=> CoA + O Acetyl L homoserine in the cytosol. Homoserine O trans acetylase (EC 2.3.1.31), encoded by WP_013167029.1 or (WP_013168248.1 and WP_086012078.1).
- Hydrogen sulfide + O Acetyl L homoserine => Acetate + H+ + L-Homocysteine in the cytosol. O acetylhomoserine  thiol  lyase (EC 2.5.1.49), encoded by WP_013167029.1.
- S-Adenosyl-L-homocysteine + H2O <=> Adenosine + L-Homocysteine in the cytosol. Adenosylhomocysteinase (EC 3.3.1.1), encoded by WP_013169144.1.
- S-Adenosyl-L-methionine + L-Homocysteine => S-Adenosyl-L-homocysteine + H+ + L-Methionine in the cytosol. Homocysteine S-methyltransferase (EC 2.1.1.10), encoded by WP_013167181.1.
- S-Adenosyl-L-homocysteine + H2O => Adenine + S-Ribosyl-L-homocysteine in the cytosol. S-adenosylhomocysteine nucleosidase (EC 3.2.2.9), encoded by WP_013166700.1.
- S-Adenosyl-L-methionine + Cytosine <=> S-Adenosyl-L-homocysteine + H+ + 5-Methylcytosine in the cytosol. Cytosine 5 methyltransferase (EC 2.1.1.37), no gene assigned.
- ATP + H2O + L-Methionine => S-Adenosyl-L-methionine + Phosphate + Diphosphate in the cytosol. Methionine adenosyltransferase (EC 2.5.1.6), encoded by WP_013168726.1.
- Hydrogen peroxide + L-Methionine => H2O + L-Methionine Sulfoxide in the cytosol. Methionine oxidation (spontaneous), spontaneous (no gene).
- L-Methionine Sulfoxide + Reduced thioredoxin => H2O + L-Methionine + Oxidized thioredoxin in the cytosol. L-methionine-S-oxide reductase (EC 1.8.4.14), encoded by WP_013165658.1 or (WP_013165144.1 and WP_013169217.1) or (WP_013168200.1 and WP_013169217.1).
- Hydrogen peroxide + L-Methionine => H2O + L-methionine-R-sulfoxide in the cytosol. Methionine oxidation 2 (spontaneous), spontaneous (no gene).
- L-methionine-R-sulfoxide + Reduced thioredoxin => H2O + L-Methionine + Oxidized thioredoxin in the cytosol. L-methionine-R-sulfoxide reductase (EC 1.8.4.14), encoded by WP_013165656.1 or WP_013165658.1 or (WP_013165144.1 and WP_013165502.1) or (WP_013165502.1 and WP_013168200.1).
- 5-Methyltetrahydrofolate + L-Homocysteine => H+ + L-Methionine + 5,6,7,8-Tetrahydrofolate in the cytosol. Methionine synthase (EC 2.1.1.13), encoded by WP_013167119.1.
- 5-Methyltetrahydrofolate + L-Homocysteine => L-Methionine + 5,6,7,8-Tetrahydrofolate in the cytosol. METS (EC 2.1.1.13), encoded by WP_013167119.1.
- L-Homoserine + Succinyl-CoA => CoA + O-Succinyl-L-homoserine in the cytosol. Homoserine O-succinyltransferase (EC 2.3.1.46), no gene assigned.
- L-Cysteine + O-Succinyl-L-homoserine => L-Cystathionine + H+ + Succinate in the cytosol. O-succinylhomoserine lyase (L-cysteine) (EC 2.5.1.48), encoded by WP_013167029.1.
- L-Cystathionine + H2O => L-Homocysteine + Ammonium + Pyruvate in the cytosol. Cystathionine b-lyase (EC 4.4.1.8), encoded by WP_013166211.1 or WP_013167029.1.
- Hydrogen sulfide + O-Succinyl-L-homoserine => H+ + L-Homocysteine + Succinate in the cytosol. O-succinylhomoserine lyase (H2S) (EC 2.5.1.48), encoded by WP_013167029.1.

Subsystem: Methionine Metabolism